A KEGG organism pathway
Organism: Campylobacter curvus (Prokaryotes > Bacteria > Campylobacterota > Campylobacter)
Projected from a reference pathway through KEGG orthologs, so not all of it need apply to this organism.

[Reactions]
L-Tyrosine <=> 3-(4-Hydroxyphenyl)pyruvate. L-Tyrosine + 2-Oxoglutarate <=> 3-(4-Hydroxyphenyl)pyruvate + L-Glutamate (R00734, EC 2.6.1.1, 2.6.1.9). Catalysed by aspartate aminotransferase: aspB (CCV52592_1864); histidinol-phosphate aminotransferase: hisC (CCV52592_1667).
Prephenate => 3-(4-Hydroxyphenyl)pyruvate. Prephenate + NAD+ <=> 3-(4-Hydroxyphenyl)pyruvate + CO2 + NADH + H+ (R01728, EC 1.3.1.12). Catalysed by prephenate dehydrogenase: tyrA (CCV52592_2225).

This pathway is Novobiocin biosynthesis - Campylobacter curvus.
KEGG pathway ccv00401
Class: Metabolism > Biosynthesis of other secondary metabolites
